DTMP biosynthesis via salvage pathway in Methylobrevis pamukkalensis

Class: Pyrimidine metabolism. Proteins placed by automatic annotation (unreviewed entries).

Sub-pathway: dTMP from thymine
Step 1 of 2: thymidine phosphorylase (EC 2.4.2.4); pyrimidine-nucleoside phosphorylase (EC 2.4.2.2). Genes: deoA (A6302_01765, A0A1E3H5X6)
  thymidine + phosphate = 2-deoxy-alpha-D-ribose 1-phosphate + thymine [RHEA:16037]
